Pathway: Folate transport and metabolism - Hetaerina americana (American ruby spot damselfly)
KEGG pathway hamr04981
Organism: Hetaerina americana (American ruby spot damselfly) (Eukaryotes > Animals > Insects > other Insecta)
Derived from the reference map by orthology, which does not show that the pathway is active here.
Class: Organismal Systems > Digestive system

Genes
* 139687710: probable peptidoglycan muropeptide transporter SLC46 isoform X1 [K14613]
* 139687856: probable peptidoglycan muropeptide transporter SLC46 [K14613]
* 139698308: probable peptidoglycan muropeptide transporter SLC46 isoform X1 [K14613]
* 139698957: proton-coupled folate transporter-like [K14613]
* 139686879: 5-formyltetrahydrofolate cyclo-ligase-like [K01934; EC 6.3.3.2]
* 139700702: 5-formyltetrahydrofolate cyclo-ligase-like [K01934; EC 6.3.3.2]
* pug (139692899): (RefSeq) C-1-tetrahydrofolate synthase, cytoplasmic [K00288; EC 1.5.1.5, 3.5.4.9, 6.3.4.3]
* MRP (139700158): (RefSeq) multidrug resistance-associated protein 1 isoform X1 [K05665; EC 7.6.2.3]
